One subsystem of EMBL GEMs Kiloniella laminariae DSM 19542, a genome-scale metabolic model of Kiloniella laminariae DSM 19542: 15 reactions and 10 genes.
The model file names no subsystems; reactions are grouped by the subsystem or pathway that their identifiers have in BiGG, VMH, KEGG or MetaCyc, so a group may be only a fragment of its pathway.

1. 3-methylbutanoic acid transport via diffusion (extracellular to periplasm)
   3-Methylbutanoic acid [extracellular space] <=> 3-Methylbutanoic acid [periplasm]
   Genes: WP_020593638.1 or WP_020594420.1

2. 4-hydroxybenzaldehyde transport via diffusion (extracellular to periplasm)
   4-Hydroxybenzaldehyde [extracellular space] <=> 4-Hydroxybenzaldehyde [periplasm]
   Genes: WP_020593638.1 or WP_020594420.1

3. Arsenate transporter (extracellular to periplasm)
   Arsenate [extracellular space] <=> Arsenate [periplasm]
   Genes: WP_020593638.1 or WP_020594420.1

4. Benzaldehyde transport via diffusion (Extra-organism to periplasm)
   Benzaldehyde [periplasm] <=> Benzaldehyde [extracellular space]
   Genes: WP_020593638.1 or WP_020594420.1

5. Guanine transport via diffusion (extracellular to periplasm)
   Guanine [extracellular space] <=> Guanine [periplasm]
   Genes: WP_020593638.1 or WP_020594420.1

6. 4-hydroxyphenylacetate transport via diffusion (extracellular to periplasm)
   4-Hydroxyphenylacetate [extracellular space] <=> 4-Hydroxyphenylacetate [periplasm]
   Genes: WP_020593383.1

7. KDO(2)-lipid IV A transport via vector (periplasm to extracellular)
   KDO(2)-lipid IV(A) [periplasm] => KDO(2)-lipid IV(A) [extracellular space]

8. Oxalate:Formate antiporter (extracellular to periplasm)
   Oxalate [extracellular space] <=> Oxalate [periplasm]
   Genes: WP_020593638.1 or WP_020594420.1

9. Salmochelin S4 Fe III transport via ton system extracellular
   H+ [periplasm] + Salmochelin-S4-Fe-III [extracellular space] => H+ [cytosol] + Salmochelin-S4-Fe-III [periplasm]
   Genes: WP_020593184.1 and WP_020593185.1 and WP_020594398.1 and WP_020594399.1

10. Toluene  outer membrane porin transport
   Toluene [extracellular space] <=> Toluene [periplasm]
   Genes: WP_020593638.1 or WP_020594420.1

11. Uridine transport via diffusion (extracellular to periplasm)
   Uridine [extracellular space] <=> Uridine [periplasm]

12. Novobiocin transport via diffusion (extracellular to periplasm)
   Novobiocin [extracellular space] <=> Novobiocin [periplasm]
   Genes: none (spontaneous)

13. Novobiocin transport via TolC system
   H+ [periplasm] + Novobiocin [periplasm] => H+ [cytosol] + Novobiocin [extracellular space]
   Genes: WP_020590805.1 and WP_020590806.1 and WP_020591842.1

14. Rifampin transport via diffusion (extracellular to periplasm)
   Rifampin [extracellular space] <=> Rifampin [periplasm]
   Genes: none (spontaneous)

15. Rifampin transport via TolC system
   H+ [periplasm] + Rifampin [periplasm] => H+ [cytosol] + Rifampin [extracellular space]
   Genes: WP_020590805.1 and WP_020590806.1 and WP_020591842.1

Genes: WP_020593638.1, WP_020594420.1, WP_020593383.1, WP_020590805.1, WP_020590806.1, WP_020591842.1, WP_020593184.1, WP_020593185.1, WP_020594398.1, WP_020594399.1

Subsystem: Transport, Outer Membrane